Organism: Beta vulgaris
Source: MapMan bin assignment (PLAZA 5.0)

MSH2-x heterodimer components (4):
EL10Ac8g18512, EL10Ac5g11250, EL10As5g23522, EL10Ac3g05663

MLH1-PMS1 heterodimer (2):
EL10Ac1g00141, EL10Ac1g01828

MapMan bin: DNA damage response > mismatch repair (MMR)
Identifier: 14.7
Parent bin: DNA damage response
Child terms with annotated genes: DNA damage response > mismatch repair (MMR) > MSH2-x mismatch repair heterodimer components (4); DNA damage response > mismatch repair (MMR) > MLH1-PMS1 heterodimer (2)
